# Galactose metabolism - Wenzhouxiangella marina
KEGG pathway wma00052
Organism: Wenzhouxiangella marina (Prokaryotes > Bacteria > other Gammaproteobacteria > Wenzhouxiangella)
Projected from a reference pathway through KEGG orthologs, so not all of it need apply to this organism.
Only part of this genome's gene assignments is listed here.
Class: Metabolism > Carbohydrate metabolism

[Reactions]
  D-Tagatose 6-phosphate <=> D-Tagatose 1,6-bisphosphate. D-Tagatose 6-phosphate + ATP <=> D-Tagatose 1,6-bisphosphate + ADP (R03236, EC 2.7.1.11). Catalysed by ATP-dependent phosphofructokinase / diphosphate-dependent phosphofructokinase: WM2015_271.
  D-Galactose => D-Galactono-1,4-lactone. D-Galactose + NAD+ <=> D-Galactono-1,4-lactone + NADH + H+ (R01094, EC 1.1.1.48). Catalysed by D-galactose 1-dehydrogenase: WM2015_1134.
  D-Galactose => D-Galactono-1,4-lactone. D-Galactose + NADP+ <=> D-Galactono-1,4-lactone + NADPH + H+ (R01097, EC 1.1.1.48). Catalysed by D-galactose 1-dehydrogenase: WM2015_1134.
  D-Glucose 1-phosphate <=> UDP-glucose. UTP + D-Glucose 1-phosphate <=> Diphosphate + UDP-glucose (R00289, EC 2.7.7.9). Catalysed by UTP--glucose-1-phosphate uridylyltransferase: WM2015_523.
  D-Glucose 1-phosphate <=> alpha-D-Glucose 6-phosphate (R00959, EC 5.4.2.2). Catalysed by phosphomannomutase / phosphoglucomutase: WM2015_119, WM2015_2251.
